Mycolic acid biosynthesis - Macrococcus sp. IME1552
KEGG pathway macr00074
Organism: Macrococcus sp. IME1552 (Prokaryotes > Bacteria > Bacilli > Macrococcus)
Projected from a reference pathway through KEGG orthologs, so not all of it need apply to this organism.
Class: Metabolism > Lipid metabolism

[Reactions]
  Malonyl-CoA + Acyl-carrier protein => Malonyl-[acyl-carrier protein]. Malonyl-CoA + Acyl-carrier protein <=> CoA + Malonyl-[acyl-carrier protein] (R01626, EC 2.3.1.39). Catalysed by [acyl-carrier-protein] S-malonyltransferase: BHM04_05135.
  Apo-[acyl-carrier protein] => Acyl-carrier protein. CoA + Apo-[acyl-carrier protein] <=> Adenosine 3',5'-bisphosphate + Acyl-carrier protein (R01625, EC 2.7.8.7). Catalysed by holo-[acyl-carrier protein] synthase: BHM04_12270.

[Other genes on the map]
  BHM04_05125: acyl carrier protein [K02078]
